A KEGG organism pathway
Organism: Gemmata massiliana (Prokaryotes > Bacteria > Planctomycetota > Gemmata)
The steps and any description are KEGG's general ones. This genome's genes are matched to them by orthology.

## Reactions
- Palmitoyl-CoA => Hexadecanoic acid. Palmitoyl-CoA + H2O <=> CoA + Hexadecanoic acid (R01274, EC 3.1.2.-). Catalysed by acyl-CoA thioesterase: SOIL9_63980.
- Octadecanoyl-[acyl-carrier protein] => Oleoyl-[acyl-carrier protein]. Octadecanoyl-[acyl-carrier protein] + 2 Reduced ferredoxin + Oxygen + 2 H+ <=> Oleoyl-[acyl-carrier protein] + 2 Oxidized ferredoxin + 2 H2O (R03370, EC 1.14.19.2). Catalysed by acyl-[acyl-carrier protein] desaturase: SOIL9_22420, SOIL9_55350.
- Stearoyl-CoA => Oleoyl-CoA. Stearoyl-CoA + 2 Ferrocytochrome b5 + Oxygen + 2 H+ <=> Oleoyl-CoA + 2 Ferricytochrome b5 + 2 H2O (R02222, EC 1.14.19.1). Catalysed by stearoyl-CoA desaturase (Delta-9 desaturase): SOIL9_22900, SOIL9_31070, SOIL9_81250, SOIL9_83110, SOIL9_83800.
- Palmitoyl-CoA => Palmitoleoyl-CoA. Palmitoyl-CoA + 2 Ferrocytochrome b5 + Oxygen + 2 H+ <=> Palmitoleoyl-CoA + 2 Ferricytochrome b5 + 2 H2O (R12173, EC 1.14.19.1). Catalysed by stearoyl-CoA desaturase (Delta-9 desaturase): SOIL9_22900, SOIL9_31070, SOIL9_81250, SOIL9_83110, SOIL9_83800.

Name of this pathway: Biosynthesis of unsaturated fatty acids - Gemmata massiliana
KEGG pathway gms01040
Class: Metabolism > Lipid metabolism
